Hydrolases: glycosylases (EC 3.2) in the metabolic network rhea_PSEAE of Pseudomonas aeruginosa (strain ATCC 15692 / DSM 22644 / CIP 104116 / JCM 14847 / LMG 12228 / 1C / PRS 101 / PAO1)

- NAD(+) glycohydrolase: ADP-beta-D-ribose + nicotinamide <=> NAD(+) + H(+) + H2O [generic compartment 1]. Genes: PA0093. EC 3.2.2.5
- alpha,alpha-trehalase: alpha-D-glucose + beta-D-glucose <=> alpha,alpha-trehalose + H2O [generic compartment 1]. Genes: treA. EC 3.2.1.28
- cytokinin riboside 5'-monophosphate phosphoribohydrolase: alpha-D-ribofuranose 5-phosphate + N(6)-dimethylallyladenine <=> 2 H(+) + N(6)-(dimethylallyl)adenosine 5'-phosphate + H2O [generic compartment 1]. Genes: PA4923. EC 3.2.2.n1
- cytokinin riboside 5'-monophosphate phosphoribohydrolase: alpha-D-ribofuranose 5-phosphate + trans-zeatin <=> 2 H(+) + 9-ribosyl-trans-zeatin 5'-phosphate + H2O [generic compartment 1]. Genes: PA4923. EC 3.2.2.n1
- AMP nucleosidase: alpha-D-ribofuranose 5-phosphate + adenine <=> AMP + 2 H(+) + H2O [generic compartment 1]. Genes: PA4923. EC 3.2.2.4
